Inositol phosphate metabolism - Rahnella sikkimica
KEGG pathway rox00562
Organism: Rahnella sikkimica (Prokaryotes > Bacteria > Enterobacteria > Rahnella)
Derived from the reference map by orthology, which does not show that the pathway is active here.
Class: Metabolism > Carbohydrate metabolism

Reactions
* 1D-myo-Inositol 3-phosphate => myo-Inositol. 1D-myo-Inositol 3-phosphate + H2O <=> myo-Inositol + Orthophosphate (R01187, EC 3.1.3.25). Catalysed by myo-inositol-1(or 4)-monophosphatase: BV494_00435, BV494_18765.
* Inositol 1-phosphate => myo-Inositol. Inositol 1-phosphate + H2O <=> myo-Inositol + Orthophosphate (R01185, EC 3.1.3.25). Catalysed by myo-inositol-1(or 4)-monophosphatase: BV494_00435, BV494_18765.
* Glycerone phosphate => D-Glyceraldehyde 3-phosphate. D-Glyceraldehyde 3-phosphate <=> Glycerone phosphate (R01015, EC 5.3.1.1). Catalysed by triosephosphate isomerase (TIM): BV494_17385.
* myo-Inositol 4-phosphate => myo-Inositol. myo-Inositol 4-phosphate + H2O <=> myo-Inositol + Orthophosphate (R01186, EC 3.1.3.25). Catalysed by myo-inositol-1(or 4)-monophosphatase: BV494_00435, BV494_18765.
